A KEGG organism pathway
Organism: Streptococcus troglodytae (Prokaryotes > Bacteria > Bacilli > Streptococcus)
Genes are placed on KEGG's reference pathway by orthology. The organism may not use every step.

## Genes
- secE (SRT_02320): preprotein translocase subunit SecE [K03073]
- secG (SRT_05190): preprotein translocase subunit SecG [K03075]
- secY (SRT_18900): preprotein translocase subunit SecY [K03076]
- secY (SRT_18910): preprotein translocase subunit SecY [K03076]
- yajC (SRT_03500): preprotein translocase subunit YajC [K03210]
- SRT_04010: OxaA-like protein precursor [K03217]
- spoIIIJ (SRT_17700): stage III sporulation protein J [K03217]
- secA (SRT_03160): preprotein translocase subunit SecA [K03070; EC 7.4.2.8]
- ftsY (SRT_13900): cell division protein [K03110]
- ffh (SRT_09740): signal recognition particle protein subunit [K03106; EC 3.6.5.4]

This pathway is Bacterial secretion system - Streptococcus troglodytae.
KEGG pathway strg03070
Class: Environmental Information Processing > Membrane transport

Gram-negative bacteria secrete a wide range of proteins whose functions include biogenesis of organelles, such as pilli and flagella, nutrient acquisition, virulence, and efflux of drugs and other toxins. Six distinct secretion systems have been shown to mediate protein export through the inner and outer membranes of Gram-negative bacteria. These pathways are highly conserved throughout the Gram-negative bacterial species. In Gram-positive bacteria, secreted proteins are commonly translocated across the single membrane by the Sec pathway or the two-arginine (Tat) pathway.
